Transport, Inner Membrane in Diplorickettsia massiliensis 20B
Subsystem of EMBL GEMs Diplorickettsia massiliensis 20B, a genome-scale metabolic model of Diplorickettsia massiliensis 20B. It holds 84 reactions and 12 genes.
The model file names no subsystems; reactions are grouped by the subsystem or pathway that their identifiers have in BiGG, VMH, KEGG or MetaCyc, so a group may be only a fragment of its pathway.

- 2-Acyl-sn-glycero-3-phosphoethanolamine (n-C12:0) [periplasm] -> 2-Acyl-sn-glycero-3-phosphoethanolamine (n-C12:0) [cytosol]. 2-Acyl-sn-glycero-3-phosphoethanolamine (n-C12:0) transporter via facilitated diffusion (periplasm), no gene assigned.
- 2-Acyl-sn-glycero-3-phosphoethanolamine (n-C14:0) [periplasm] -> 2-Acyl-sn-glycero-3-phosphoethanolamine (n-C14:0) [cytosol]. 2-Acyl-sn-glycero-3-phosphoethanolamine (n-C14:0) transporter via facilitated diffusion (periplasm), no gene assigned.
- 2-Acyl-sn-glycero-3-phosphoethanolamine (n-C14:1) [periplasm] -> 2-Acyl-sn-glycero-3-phosphoethanolamine (n-C14:1) [cytosol]. 2-Acyl-sn-glycero-3-phosphoethanolamine (n-C14:1) transporter via facilitated diffusion (periplasm), no gene assigned.
- 2-Acyl-sn-glycero-3-phosphoethanolamine (n-C16:1) [periplasm] -> 2-Acyl-sn-glycero-3-phosphoethanolamine (n-C16:1) [cytosol]. 2-Acyl-sn-glycero-3-phosphoethanolamine (n-C16:1) transporter via facilitated diffusion (periplasm), no gene assigned.
- 2-Acyl-sn-glycero-3-phosphoethanolamine (n-C18:1) [periplasm] -> 2-Acyl-sn-glycero-3-phosphoethanolamine (n-C18:1) [cytosol]. 2-Acyl-sn-glycero-3-phosphoethanolamine (n-C18:1) transporter via facilitated diffusion (periplasm), no gene assigned.
- 2-Acyl-sn-glycero-3-phosphoglycerol (n-C12:0) [periplasm] -> 2-Acyl-sn-glycero-3-phosphoglycerol (n-C12:0) [cytosol]. 2-Acyl-sn-glycero-3-phosphoglycerol (n-C12:0) transporter via facilitated diffusion (periplasm), no gene assigned.
- 2-Acyl-sn-glycero-3-phosphoglycerol (n-C14:0) [periplasm] -> 2-Acyl-sn-glycero-3-phosphoglycerol (n-C14:0) [cytosol]. 2-Acyl-sn-glycero-3-phosphoglycerol (n-C14:0) transporter via facilitated diffusion (periplasm), no gene assigned.
- 2-Acyl-sn-glycero-3-phosphoglycerol (n-C14:1) [periplasm] -> 2-Acyl-sn-glycero-3-phosphoglycerol (n-C14:1) [cytosol]. 2-Acyl-sn-glycero-3-phosphoglycerol (n-C14:1) transporter via facilitated diffusion (periplasm), no gene assigned.
- 2-Acyl-sn-glycero-3-phosphoglycerol (n-C16:0) [periplasm] -> 2-Acyl-sn-glycero-3-phosphoglycerol (n-C16:0) [cytosol]. 2-Acyl-sn-glycero-3-phosphoglycerol (n-C16:0) transporter via facilitated diffusion (periplasm), no gene assigned.
- 2-Acyl-sn-glycero-3-phosphoglycerol (n-C16:1) [periplasm] -> 2-Acyl-sn-glycero-3-phosphoglycerol (n-C16:1) [cytosol]. 2-Acyl-sn-glycero-3-phosphoglycerol (n-C16:1) transporter via facilitated diffusion (periplasm), no gene assigned.
- 2-Acyl-sn-glycero-3-phosphoglycerol (n-C18:0) [periplasm] -> 2-Acyl-sn-glycero-3-phosphoglycerol (n-C18:0) [cytosol]. 2-Acyl-sn-glycero-3-phosphoglycerol (n-C18:0) transporter via facilitated diffusion (periplasm), no gene assigned.
- 2-Acyl-sn-glycero-3-phosphoglycerol (n-C18:1) [periplasm] -> 2-Acyl-sn-glycero-3-phosphoglycerol (n-C18:1) [cytosol]. 2-Acyl-sn-glycero-3-phosphoglycerol (n-C18:1) transporter via facilitated diffusion (periplasm), no gene assigned.
- 2-Oxobutanoate [cytosol] + H+ [cytosol] -> H+ [periplasm] + 2-Oxobutanoate [periplasm]. 2-oxobutanoate transport out via proton symport (periplasm), no gene assigned.
- Acetate [periplasm] + H+ [periplasm] <-> Acetate [cytosol] + H+ [cytosol]. Acetate reversible transport via proton symport (periplasm), no gene assigned.
- Aminoimidazole-riboside [periplasm] <-> Aminoimidazole-riboside [cytosol]. Aminoimidazole riboside facilitated transport periplasm, no gene assigned.
- ATP [cytosol] + H2O [cytosol] + D-Alanyl-D-alanine [periplasm] -> ADP [cytosol] + D-Alanyl-D-alanine [cytosol] + H+ [cytosol] + Phosphate [cytosol]. D-alanyl-D-alanine (DalaDala) transport via ABC system (periplasm), no gene assigned.
- ATP [cytosol] + H2O [cytosol] + L-Arginine [periplasm] -> ADP [cytosol] + L-Arginine [cytosol] + H+ [cytosol] + Phosphate [cytosol]. L-arginine transport via ABC system (periplasm) (EC 3.6.3.21), no gene assigned.
- Agmatine [cytosol] + L-Arginine [periplasm] <-> L-Arginine [cytosol] + Agmatine [periplasm]. Arginine/agmatine antiport (periplasm), encoded by WP_083827639.1.
- Arsenite [cytosol] + Sodium [periplasm] -> Sodium [cytosol] + Arsenite [periplasm]. Arsenite transporter via sodium antiport (periplasm), no gene assigned.
- H+ [periplasm] + Arsenate [periplasm] <-> Arsenate [cytosol] + H+ [cytosol]. Arsenate reversible transport via symport (periplasm), encoded by WP_010598343.1.
- Butyrate (n-C4:0) [periplasm] + H+ [periplasm] <-> Butyrate (n-C4:0) [cytosol] + H+ [cytosol]. Butyrate transport via proton symport, reversible (periplasm), no gene assigned.
- CO2 [periplasm] <-> CO2 [cytosol]. CO2 transporter via diffusion (periplasm), spontaneous (no gene).
- ATP [cytosol] + H2O [cytosol] + L-Carnitine [periplasm] -> ADP [cytosol] + L-Carnitine [cytosol] + H+ [cytosol] + Phosphate [cytosol]. L-carnitine transport via ABC system (periplasm), no gene assigned.
- L-Carnitine [periplasm] + H+ [periplasm] <-> L-Carnitine [cytosol] + H+ [cytosol]. L-carnitine outward transport (H+ antiport), encoded by WP_083827714.1.
- ATP [cytosol] + H2O [cytosol] + D-Carnitine [periplasm] -> ADP [cytosol] + D-Carnitine [cytosol] + H+ [cytosol] + Phosphate [cytosol]. D-carnitine transport via ABC system (periplasm), no gene assigned.
- D-Carnitine [periplasm] + H+ [periplasm] <-> D-Carnitine [cytosol] + H+ [cytosol]. D-carnitine outward transport (H+ antiport), encoded by WP_083827714.1.
- ATP [cytosol] + H2O [cytosol] + Crotonobetaine [periplasm] -> ADP [cytosol] + Crotonobetaine [cytosol] + H+ [cytosol] + Phosphate [cytosol]. Crotonobetaine transport via ABC system (periplasm), no gene assigned.
- Crotonobetaine [periplasm] + H+ [periplasm] <-> Crotonobetaine [cytosol] + H+ [cytosol]. Cronobetaine outward transport (H+ antiport), encoded by WP_083827714.1.
- Cytidine [periplasm] + H+ [periplasm] <-> Cytidine [cytosol] + H+ [cytosol]. Cytidine transport in via proton symport (periplasm), no gene assigned.
- D-Alanine [periplasm] + H+ [periplasm] -> D-Alanine [cytosol] + H+ [cytosol]. D-alanine transport in via proton symport (periplasm), no gene assigned.
- Ethanol [periplasm] <-> Ethanol [cytosol]. Ethanol reversible transport via diffusion (periplasm), spontaneous (no gene).
- GTP [cytosol] + H2O [cytosol] + Fe2+ [periplasm] -> Fe2+ [cytosol] + GDP [cytosol] + H+ [cytosol] + Phosphate [cytosol]. Iron (II) transport via ABC system (GTP) (periplasm), encoded by WP_010597260.1.
- GTP [cytosol] + H2O [cytosol] + Fe3+ [periplasm] -> Fe3+ [cytosol] + GDP [cytosol] + H+ [cytosol] + Phosphate [cytosol]. Iron (III) transport via ABC system (GTP) (periplasm), encoded by WP_010597260.1.
- Enterochelin [cytosol] + H+ [periplasm] -> H+ [cytosol] + Enterochelin [periplasm]. Enterochelin transport (secretion), no gene assigned.
- D-Galactarate [periplasm] + H+ [periplasm] <-> D-Galactarate [cytosol] + H+ [cytosol]. D-galactarte transport via proton symport, reversible (periplasm), encoded by WP_010598722.1 or WP_050816858.1.
- D-Glucarate [periplasm] + H+ [periplasm] <-> D-Glucarate [cytosol] + H+ [cytosol]. D-glucarate transport via proton symport, reversible (periplasm), encoded by WP_010598722.1 or WP_050816858.1.
- D-Glucuronate [periplasm] + H+ [periplasm] <-> D-Glucuronate [cytosol] + H+ [cytosol]. D-glucuronate transport via proton symport, reversible (periplasm), no gene assigned.
- Glycine betaine [periplasm] + H+ [periplasm] -> Glycine betaine [cytosol] + H+ [cytosol]. Glycine betaine transport via proton symport (periplasm), encoded by WP_083827714.1.
- Glycerol [cytosol] <-> Glycerol [periplasm]. Glycerol transport via channel (periplasm), spontaneous (no gene).
- Guanine [periplasm] <-> Guanine [cytosol]. Guanine transport via diffusion (periplasm), no gene assigned.
- H2O [periplasm] <-> H2O [cytosol]. H2O transport via diffusion (periplasm), spontaneous (no gene).
- H2 [periplasm] <-> H2 [cytosol]. Hydrogen transport diffusion (periplasm), spontaneous (no gene).
- H+ [periplasm] + Hexanoate (n-C6:0) [periplasm] <-> H+ [cytosol] + Hexanoate (n-C6:0) [cytosol]. Hexanoate transport via proton symport, reversible (periplasm), no gene assigned.
- Hypoxanthine [periplasm] <-> Hypoxanthine [cytosol]. Hypoxanthine transport (periplasm), no gene assigned.
- H+ [periplasm] + L-Isoleucine [periplasm] <-> H+ [cytosol] + L-Isoleucine [cytosol]. L-isoleucine reversible transport via proton symport (periplasm), no gene assigned.
- H+ [periplasm] + L-Leucine [periplasm] <-> H+ [cytosol] + L-Leucine [cytosol]. L-leucine reversible transport via proton symport (periplasm), no gene assigned.
- Methanol [periplasm] <-> Methanol [cytosol]. Methanol reversible transport via diffusion (periplasm), spontaneous (no gene).
- ATP [cytosol] + H2O [cytosol] + Phosphatidylethanolamine (didodecanoyl, n-C12:0) [cytosol] -> ADP [cytosol] + H+ [cytosol] + Phosphate [cytosol] + Phosphatidylethanolamine (didodecanoyl, n-C12:0) [periplasm]. Phosphatidylethanolamine transport via ABC system (n-C12:0, periplasm), encoded by WP_010597716.1 or WP_083827633.1.
- ATP [cytosol] + H2O [cytosol] + Phosphatidylethanolamine (ditetradecanoyl, n-C14:0) [cytosol] -> ADP [cytosol] + H+ [cytosol] + Phosphate [cytosol] + Phosphatidylethanolamine (ditetradecanoyl, n-C14:0) [periplasm]. Phosphatidylethanolamine transport via ABC system (n-C14:0, periplasm), encoded by WP_010597716.1 or WP_083827633.1.
- ATP [cytosol] + H2O [cytosol] + Phosphatidylethanolamine (ditetradec-7-enoyl, n-C14:1) [cytosol] -> ADP [cytosol] + H+ [cytosol] + Phosphate [cytosol] + Phosphatidylethanolamine (ditetradec-7-enoyl, n-C14:1) [periplasm]. Phosphatidylethanolamine transport via ABC system (n-C14:1, periplasm), encoded by WP_010597716.1 or WP_083827633.1.
- ATP [cytosol] + H2O [cytosol] + Phosphatidylethanolamine (dihexadecanoyl, n-C16:0) [cytosol] -> ADP [cytosol] + H+ [cytosol] + Phosphate [cytosol] + Phosphatidylethanolamine (dihexadecanoyl, n-C16:0) [periplasm]. Phosphatidylethanolamine transport via ABC system (n-C16:0, periplasm), encoded by WP_010597716.1 or WP_083827633.1.
- ATP [cytosol] + H2O [cytosol] + Phosphatidylethanolamine (dihexadec-9enoyl, n-C16:1) [cytosol] -> ADP [cytosol] + H+ [cytosol] + Phosphate [cytosol] + Phosphatidylethanolamine (dihexadec-9enoyl, n-C16:1) [periplasm]. Phosphatidylethanolamine transport via ABC system (n-C16:1, periplasm), encoded by WP_010597716.1 or WP_083827633.1.
- ATP [cytosol] + H2O [cytosol] + Phosphatidylethanolamine (dioctadecanoyl, n-C18:0) [cytosol] -> ADP [cytosol] + H+ [cytosol] + Phosphate [cytosol] + Phosphatidylethanolamine (dioctadecanoyl, n-C18:0) [periplasm]. Phosphatidylethanolamine transport via ABC system (n-C18:0, periplasm), encoded by WP_010597716.1 or WP_083827633.1.
- ATP [cytosol] + H2O [cytosol] + Phosphatidylethanolamine (dioctadec-11-enoyl, n-C18:1) [cytosol] -> ADP [cytosol] + H+ [cytosol] + Phosphate [cytosol] + Phosphatidylethanolamine (dioctadec-11-enoyl, n-C18:1) [periplasm]. Phosphatidylethanolamine transport via ABC system (n-C18:1, periplasm), encoded by WP_010597716.1 or WP_083827633.1.
- ATP [cytosol] + H2O [cytosol] + Phosphatidylglycerol (didodecanoyl, n-C12:0) [cytosol] -> ADP [cytosol] + H+ [cytosol] + Phosphate [cytosol] + Phosphatidylglycerol (didodecanoyl, n-C12:0) [periplasm]. Phosphatidylglycerol transport via ABC system (n-C12:0, periplasm), encoded by WP_010597716.1 or WP_083827633.1.
- ATP [cytosol] + H2O [cytosol] + Phosphatidylglycerol (ditetradecanoyl, n-C14:0) [cytosol] -> ADP [cytosol] + H+ [cytosol] + Phosphate [cytosol] + Phosphatidylglycerol (ditetradecanoyl, n-C14:0) [periplasm]. Phosphatidylglycerol transport via ABC system (n-C14:0, periplasm), encoded by WP_010597716.1 or WP_083827633.1.
- ATP [cytosol] + H2O [cytosol] + Phosphatidylglycerol (ditetradec-7-enoyl, n-C14:1) [cytosol] -> ADP [cytosol] + H+ [cytosol] + Phosphate [cytosol] + Phosphatidylglycerol (ditetradec-7-enoyl, n-C14:1) [periplasm]. Phosphatidylglycerol transport via ABC system (n-C14:1, periplasm), encoded by WP_010597716.1 or WP_083827633.1.
- ATP [cytosol] + H2O [cytosol] + Phosphatidylglycerol (dihexadecanoyl, n-C16:0) [cytosol] -> ADP [cytosol] + H+ [cytosol] + Phosphate [cytosol] + Phosphatidylglycerol (dihexadecanoyl, n-C16:0) [periplasm]. Phosphatidylglycerol transport via ABC system (n-C16:0, periplasm), encoded by WP_010597716.1 or WP_083827633.1.
- ATP [cytosol] + H2O [cytosol] + Phosphatidylglycerol (dihexadec-9-enoyl, n-C16:1) [cytosol] -> ADP [cytosol] + H+ [cytosol] + Phosphate [cytosol] + Phosphatidylglycerol (dihexadec-9-enoyl, n-C16:1) [periplasm]. Phosphatidylglycerol transport via ABC system (n-C16:1, periplasm), encoded by WP_010597716.1 or WP_083827633.1.
- ATP [cytosol] + H2O [cytosol] + Phosphatidylglycerol (dioctadecanoyl, n-C18:0) [cytosol] -> ADP [cytosol] + H+ [cytosol] + Phosphate [cytosol] + Phosphatidylglycerol (dioctadecanoyl, n-C18:0) [periplasm]. Phosphatidylglycerol transport via ABC system (n-C18:0, periplasm), encoded by WP_010597716.1 or WP_083827633.1.
- ATP [cytosol] + H2O [cytosol] + Phosphatidylglycerol (dioctadec-11-enoyl, n-C18:1) [cytosol] -> ADP [cytosol] + H+ [cytosol] + Phosphate [cytosol] + Phosphatidylglycerol (dioctadec-11-enoyl, n-C18:1) [periplasm]. Phosphatidylglycerol transport via ABC system (n-C18:1, periplasm), encoded by WP_010597716.1 or WP_083827633.1.
- ATP [cytosol] + H2O [cytosol] + Phosphatidylglycerophosphate (didodecanoyl, n-C12:0) [cytosol] -> ADP [cytosol] + H+ [cytosol] + Phosphate [cytosol] + Phosphatidylglycerophosphate (didodecanoyl, n-C12:0) [periplasm]. Phosphatidylglycerophosphate transport via ABC system (n-C12:0, periplasm), encoded by WP_010597716.1 or WP_083827633.1.
- ATP [cytosol] + H2O [cytosol] + Phosphatidylglycerophosphate (ditetradecanoyl, n-C14:0) [cytosol] -> ADP [cytosol] + H+ [cytosol] + Phosphate [cytosol] + Phosphatidylglycerophosphate (ditetradecanoyl, n-C14:0) [periplasm]. Phosphatidylglycerophosphate transport via ABC system (n-C14:0, periplasm), encoded by WP_010597716.1 or WP_083827633.1.
- ATP [cytosol] + H2O [cytosol] + Phosphatidylglycerophosphate (ditetradec-7-enoyl, n-C14:1) [cytosol] -> ADP [cytosol] + H+ [cytosol] + Phosphate [cytosol] + Phosphatidylglycerophosphate (ditetradec-7-enoyl, n-C14:1) [periplasm]. Phosphatidylglycerophosphate transport via ABC system (n-C14:1, periplasm), encoded by WP_010597716.1 or WP_083827633.1.
- ATP [cytosol] + H2O [cytosol] + Phosphatidylglycerophosphate (dihexadecanoyl, n-C16:0) [cytosol] -> ADP [cytosol] + H+ [cytosol] + Phosphate [cytosol] + Phosphatidylglycerophosphate (dihexadecanoyl, n-C16:0) [periplasm]. Phosphatidylglycerophosphate transport via ABC system (n-C16:0, periplasm), encoded by WP_010597716.1 or WP_083827633.1.
- ATP [cytosol] + H2O [cytosol] + Phosphatidylglycerophosphate (dihexadec-9-enoyl, n-C16:1) [cytosol] -> ADP [cytosol] + H+ [cytosol] + Phosphate [cytosol] + Phosphatidylglycerophosphate (dihexadec-9-enoyl, n-C16:1) [periplasm]. Phosphatidylglycerophosphate transport via ABC system (n-C16:1, periplasm), encoded by WP_010597716.1 or WP_083827633.1.
- ATP [cytosol] + H2O [cytosol] + Phosphatidylglycerophosphate (dioctadecanoyl, n-C18:0) [cytosol] -> ADP [cytosol] + H+ [cytosol] + Phosphate [cytosol] + Phosphatidylglycerophosphate (dioctadecanoyl, n-C18:0) [periplasm]. Phosphatidylglycerophosphate transport via ABC system (n-C18:0, periplasm), encoded by WP_010597716.1 or WP_083827633.1.
- ATP [cytosol] + H2O [cytosol] + Phosphatidylglycerophosphate (dioctadec-11-enoyl, n-C18:1) [cytosol] -> ADP [cytosol] + H+ [cytosol] + Phosphate [cytosol] + Phosphatidylglycerophosphate (dioctadec-11-enoyl, n-C18:1) [periplasm]. Phosphatidylglycerophosphate transport via ABC system (n-C18:1, periplasm), encoded by WP_010597716.1 or WP_083827633.1.
- ATP [cytosol] + H2O [cytosol] + Protoheme [cytosol] -> ADP [cytosol] + H+ [cytosol] + Phosphate [cytosol] + Protoheme [periplasm]. Protoheme transport via ABC system (periplasm) (EC 3.6.3.41), no gene assigned.
- Sodium [periplasm] + Propionate (n-C3:0) [periplasm] -> Sodium [cytosol] + Propionate (n-C3:0) [cytosol]. Na+/Propionate symporter (periplasm), no gene assigned.
- ATP [cytosol] + H2O [cytosol] + L-Prolinylglycine [periplasm] -> ADP [cytosol] + H+ [cytosol] + Phosphate [cytosol] + L-Prolinylglycine [cytosol]. L-Prolinylglycine (Pro-Gly) transport via ABC system (periplasm), no gene assigned.
- H+ [periplasm] + L-Proline [periplasm] <-> H+ [cytosol] + L-Proline [cytosol]. L-proline reversible transport via proton symport (periplasm), encoded by WP_083827714.1.
- H+ [periplasm] + Pyruvate [periplasm] <-> H+ [cytosol] + Pyruvate [cytosol]. Pyruvate reversible transport via proton symport (periplasm), no gene assigned.
- ATP [cytosol] + H2O [cytosol] + Taurine [periplasm] -> ADP [cytosol] + H+ [cytosol] + Phosphate [cytosol] + Taurine [cytosol]. Taurine transport via ABC system (periplasm) (EC 3.6.3.36), no gene assigned.
- Toluene [periplasm] <-> Toluene [cytosol]. Toluene transport via diffusion, no gene assigned.
- H+ [periplasm] + L-Tyrosine [periplasm] <-> H+ [cytosol] + L-Tyrosine [cytosol]. L-tyrosine reversible transport via proton symport (periplasm), encoded by WP_010598663.1.
- H+ [periplasm] + 4-Hydroxybenzoate [periplasm] <-> 4-Hydroxybenzoate [cytosol] + H+ [cytosol]. UHBZ1t LPAREN pp RPAREN, no gene assigned.
- H+ [periplasm] + L-Valine [periplasm] <-> H+ [cytosol] + L-Valine [cytosol]. L-valine reversible transport via proton symport (periplasm), no gene assigned.
- 4-Aminobutanoate [periplasm] + H+ [periplasm] -> 4-Aminobutanoate [cytosol] + H+ [cytosol]. 4-aminobutyrate transport in via proton symport (periplasm), no gene assigned.
- 4-Aminobutanoate [cytosol] + L-Glutamate [periplasm] <-> L-Glutamate [cytosol] + 4-Aminobutanoate [periplasm]. 4-aminobutyrate/glutamate antiport (periplasm), encoded by WP_010598549.1.
- Citrate [cytosol] + H+ [periplasm] -> H+ [cytosol] + Citrate [periplasm]. Citrate transport out via proton antiport (periplasm), no gene assigned.
- Citrate [periplasm] + H+ [periplasm] -> Citrate [cytosol] + H+ [cytosol]. CITt kt, encoded by WP_050816865.1.
- H+ [periplasm] + D Arabinose [periplasm] -> H+ [cytosol] + D Arabinose [cytosol]. D-arabinose transport via proton symport (periplasm), encoded by WP_010597530.1.
- H+ [periplasm] + D Arabinose [cytosol] -> H+ [cytosol] + D Arabinose [periplasm]. D-arabinose transport via proton antiport (periplasm), no gene assigned.

Genes: WP_083827639.1, WP_010598343.1, WP_050816865.1, WP_083827714.1, WP_010597530.1, WP_010597260.1, WP_010598722.1, WP_050816858.1, WP_010598549.1, WP_010597716.1, WP_083827633.1, WP_010598663.1